# Glycine Biosynthesis (PW399536)

Organism: Escherichia coli (strain 55989 / EAEC)
Category: Metabolic
Propagated by homology from PW000808

## Summary
Glycine biosynthesis is dependent on L-serine. L-serine is enters the cell through transporters (serine / threonine:H+ symporter TdcC, serine/threonine: Na symporter , serine:H+ symporter SdaC) and then proceeds through reversible reaction with a tetrahydrofolic acid through a serine hydroxymethyltransferase enzyme in order to produce glycine, 5,10-methylene tetrahydrofolate and water. 5,10-methylene tetrahydrofolate is a major source of one-carbon units used in other metabolic pathways.

## Proteins
Transport protein; Threonine/serine transporter tdcC

## Genes in the diagram
dctA, sdaC, tdcC, gcvP

## Compounds and other labels in the diagram
5,10-Methylene-THF; Glycine; Hydrogen Ion; L-Serine; Protein; Sodium; Tetrahydrofolic acid; Water